# maker-scaffold02824-augustus-gene-0.20 targets

Organism: Castanea mollissima
Source: PlantRegMap

Genes with the motif in their promoter (776):
augustus_masked-scaffold00013-abinit-gene-2.10, augustus_masked-scaffold00027-abinit-gene-1.1, augustus_masked-scaffold00109-abinit-gene-0.0, augustus_masked-scaffold00187-abinit-gene-0.7, augustus_masked-scaffold00195-abinit-gene-1.4, augustus_masked-scaffold00256-abinit-gene-0.3, augustus_masked-scaffold00290-abinit-gene-0.4, augustus_masked-scaffold00381-abinit-gene-0.2, augustus_masked-scaffold00418-abinit-gene-0.15, augustus_masked-scaffold00474-abinit-gene-0.4, augustus_masked-scaffold00490-abinit-gene-0.8, augustus_masked-scaffold00838-abinit-gene-0.12, augustus_masked-scaffold01008-abinit-gene-0.0, augustus_masked-scaffold01045-abinit-gene-0.3, augustus_masked-scaffold01291-abinit-gene-0.9, augustus_masked-scaffold01359-abinit-gene-0.2, augustus_masked-scaffold01692-abinit-gene-0.0, augustus_masked-scaffold01744-abinit-gene-0.13, augustus_masked-scaffold01808-abinit-gene-0.0, augustus_masked-scaffold02159-abinit-gene-0.0, augustus_masked-scaffold02290-abinit-gene-0.1, augustus_masked-scaffold02569-abinit-gene-0.1, augustus_masked-scaffold02636-abinit-gene-0.17, augustus_masked-scaffold02878-abinit-gene-0.7, augustus_masked-scaffold02949-abinit-gene-0.4,
augustus_masked-scaffold03083-abinit-gene-0.13, augustus_masked-scaffold03293-abinit-gene-0.0, augustus_masked-scaffold03549-abinit-gene-0.1, augustus_masked-scaffold03584-abinit-gene-0.0, augustus_masked-scaffold03679-abinit-gene-0.5, augustus_masked-scaffold03766-abinit-gene-0.9, augustus_masked-scaffold04084-abinit-gene-0.5, augustus_masked-scaffold04151-abinit-gene-0.3, augustus_masked-scaffold04368-abinit-gene-0.3, augustus_masked-scaffold04477-abinit-gene-0.4, augustus_masked-scaffold05196-abinit-gene-0.2, augustus_masked-scaffold05415-abinit-gene-0.3, augustus_masked-scaffold05822-abinit-gene-0.0, augustus_masked-scaffold05989-abinit-gene-0.0, augustus_masked-scaffold06236-abinit-gene-0.2, augustus_masked-scaffold06308-abinit-gene-0.3, augustus_masked-scaffold06436-abinit-gene-0.1, augustus_masked-scaffold06478-abinit-gene-0.1, augustus_masked-scaffold06773-abinit-gene-0.1, augustus_masked-scaffold07031-abinit-gene-0.3, augustus_masked-scaffold07071-abinit-gene-0.0, augustus_masked-scaffold07902-abinit-gene-0.0, augustus_masked-scaffold07924-abinit-gene-0.3, augustus_masked-scaffold08032-abinit-gene-0.0, augustus_masked-scaffold08121-abinit-gene-0.1,
augustus_masked-scaffold08533-abinit-gene-0.1, augustus_masked-scaffold08686-abinit-gene-0.0, augustus_masked-scaffold09549-abinit-gene-0.2, augustus_masked-scaffold15309-abinit-gene-0.1, augustus_masked-scaffold17485-abinit-gene-0.1, augustus_masked-scaffold21423-abinit-gene-0.0, augustus_masked-scaffold21998-abinit-gene-0.0, augustus_masked-scaffold24330-abinit-gene-0.1, augustus_masked-scaffold24985-abinit-gene-0.0, augustus_masked-scaffold27070-abinit-gene-0.0, augustus_masked-scaffold27403-abinit-gene-0.0, augustus_masked-scaffold27540-abinit-gene-0.0, augustus_masked-scaffold30944-abinit-gene-0.0, augustus_masked-scaffold30948-abinit-gene-0.0, augustus_masked-scaffold33579-abinit-gene-0.0, augustus_masked-scaffold36348-abinit-gene-0.0, g10152, g10313, g10438, g10588, g1070, g10702, g10812, g10836, g11068,
g11154, g11312, g11374, g11488, g11507, g11508, g11600, g11601, g11602, g11716, g11964, g1198, g1199, g12041, g12092, g12443, g12977, g13240, g13281, g13395, g13574, g13672, g13866, g13961, g1399,
g14046, g14237, g14406, g14580, g14604, g14605, g14652, g14765, g14838, g14844, g14866, g14947, g15451, g15468, g15491, g15738, g15756, g15808, g15862, g1588, g16053, g16340, g16341, g16524, g16755,
g1692, g16970, g17041, g1727, g17298, g17465, g17496, g17781, g181, g1812, g18415, g18455, g18471, g18678, g1870, g18787, g18792, g18860, g18941, g1896, g19031, g19041, g19089, g19180, g19199,
g19272, g19533, g19614, g19801, g20103, g2022, g20252, g20288, g20741, g20762, g20785, g20834, g2103, g21059, g21081, g21189, g21271, g21533, g21546, g2170, g21725, g21821, g21822, g21861, g22739,
g22827, g22834, g22841, g23040, g23071, g23532, g23652, g23797, g23874, g23995, g24109, g24626, g2471, g24851, g24974, g25032, g25321, g25377, g25379, g25389, g25596, g25705, g25746, g25993, g26023,
g26027, g2604, g26118, g26155, g26190, g26215, g26447, g26460, g2688, g26980, g2702, g27104, g27141, g27398, g27608, g27683, g27715, g27784, g27887, g28015, g28048, g28087, g28213, g28852, g29128,
g29135, g29632, g29633, g29661, g29724, g29825, g2985, g29862, g29897, g30047, g30111, g30141, g30323, g30364, g30392, g30516, g30792, g30863, g30968, g31063, g31134, g31248, g31249, g31331, g31433,
g31448, g31605, g31627, g31734, g31934, g32014, g32146, g32360, g32736, g32909, g33002, g33185, g33267, g33305, g33379, g33429, g33608, g33631, g33659, g33728, g33778, g33909, g33944, g33948, g34014,
g3413, g34162, g34257, g34275, g34371, g34894, g35314, g35389, g35531, g35622, g35687, g36389, g36862, g37376, g37589, g37837, g3784, g38307, g3833, g38416, g38417, g38577, g38610, g38804, g38841,
g38842, g38929, g39054, g39100, g39169, g39185, g39431, g3946, g3949, g39628, g39969, g40216, g40536, g40669, g40711, g4092, g4093, g41471, g41643, g41644, g42518, g42662, g42804, g42858, g42887,
g42995, g43340, g4342, g43536, g43752, g43753, g43880, g43919, g440, g44100, g44140, g44217, g44326, g44481, g44861, g44863, g450, g45067, g453, g45328, g45457, g45700, g45887, g46156, g46446,
g46569, g46618, g46635, g47162, g47746, g47951, g48022, g48172, g48199, g48269, g48310, g48555, g48596, g48645, g4866, g48789, g48816, g48932, g49137, g49140, g49230, g49260, g49492, g49591, g49647,
g49655, g49696, g49717, g49833, g49834, g50112, g50191, g50216, g50361, g50362, g50424, g50438, g50550, g5065, g51126, g51127, g51172, g51274, g5128, g5133, g51731, g51813, g5186, g5193, g52403,
g52697, g52789, g5288, g52907, g52995, g53103, g53104, g5324, g53244, g53248, g53420, g53544, g53787, g53867, g54209, g54308, g54530, g54531, g54689, g54928, g55009, g55076, g55206, g55393, g55511,
g55639, g55974, g5619, g56199, g56347, g56349, g56423, g56476, g56527, g56891, g57031, g57087, g58080, g58082, g58133, g58148, g58222, g58520, g58523, g58558, g5857, g58622, g58698, g58824, g58847,
g58994, g58995, g59279, g59421, g59422, g59542, g59636, g59902, g60077, g60250, g60312, g60462, g60583, g60614, g60618, g6071, g60733, g60972, g61282, g61485, g61600, g6181, g62088, g62270, g62597,
g62778, g62791, g62848, g6292, g63039, g6325, g63474, g63531, g63605, g63615, g63620, g6424, g64358, g64436, g64710, g64848, g64861, g64905, g65408, g65544, g65574, g65951, g65978, g66027, g66152,
g66320, g6646, g66640, g66732, g66806, g67103, g67599, g67711, g67977, g67982, g68124, g68312, g68620, g68714, g69089, g69092, g69096, g691, g69281, g69319, g69441, g69561, g69598, g70404, g70598,
g70692, g70705, g71018, g71146, g71211, g7124, g71252, g7136, g7140, g71492, g71847, g72026, g72137, g7217, g72337, g72416, g72501, g72512, g72541, g72630, g72723, g73063, g73080, g73521, g73567,
g73736, g73910, g7392, g74081, g74243, g74260, g74261, g74285, g7448, g74564, g74907, g74945, g7508, g75336, g75369, g75615, g75812, g7585, g76252, g76254, g7649, g76683, g76753, g76816, g77060,
g77230, g77278, g77380, g77381, g77448, g77735, g77766, g77780, g7871, g79020, g79139, g794, g79460, g79524, g79848, g80036, g8069, g8224, g8318, g8749, g8945, g9194, g9255, g9477, g9485,
g9773, g9904, maker-scaffold00006-augustus-gene-1.53, maker-scaffold00070-augustus-gene-1.49, maker-scaffold00092-snap-gene-1.43, maker-scaffold00106-augustus-gene-0.43, maker-scaffold00202-snap-gene-1.24, maker-scaffold00287-snap-gene-0.44, maker-scaffold00305-augustus-gene-0.38, maker-scaffold00310-snap-gene-0.51, maker-scaffold00331-snap-gene-1.16, maker-scaffold00356-augustus-gene-1.10, maker-scaffold00358-augustus-gene-1.16, maker-scaffold00393-snap-gene-1.15, maker-scaffold00399-snap-gene-0.43, maker-scaffold00417-augustus-gene-0.26, maker-scaffold00437-augustus-gene-1.15, maker-scaffold00501-augustus-gene-1.5, maker-scaffold00550-snap-gene-1.7, maker-scaffold00580-augustus-gene-0.30, maker-scaffold00586-augustus-gene-0.44, maker-scaffold00624-snap-gene-0.38, maker-scaffold00682-augustus-gene-0.36, maker-scaffold00694-augustus-gene-0.56, maker-scaffold00696-augustus-gene-0.36,
maker-scaffold00714-augustus-gene-0.36, maker-scaffold00723-augustus-gene-0.45, maker-scaffold00729-snap-gene-0.51, maker-scaffold00778-snap-gene-0.39, maker-scaffold00796-snap-gene-0.47, maker-scaffold00806-augustus-gene-0.44, maker-scaffold00806-snap-gene-0.50, maker-scaffold00819-snap-gene-0.48, maker-scaffold00886-snap-gene-0.36, maker-scaffold00887-snap-gene-0.41, maker-scaffold00962-snap-gene-0.45, maker-scaffold01109-augustus-gene-0.18, maker-scaffold01129-augustus-gene-0.37, maker-scaffold01129-augustus-gene-0.38, maker-scaffold01136-snap-gene-0.44, maker-scaffold01228-snap-gene-0.68, maker-scaffold01240-snap-gene-0.25, maker-scaffold01314-snap-gene-0.32, maker-scaffold01371-augustus-gene-0.32, maker-scaffold01515-snap-gene-0.30, maker-scaffold01552-augustus-gene-0.32, maker-scaffold01595-augustus-gene-0.18, maker-scaffold01611-augustus-gene-0.30, maker-scaffold01622-augustus-gene-0.26, maker-scaffold01684-augustus-gene-0.31,
maker-scaffold01846-snap-gene-0.46, maker-scaffold01946-snap-gene-0.47, maker-scaffold01981-snap-gene-0.29, maker-scaffold01982-augustus-gene-0.16, maker-scaffold01987-augustus-gene-0.28, maker-scaffold01991-augustus-gene-0.16, maker-scaffold02123-augustus-gene-0.28, maker-scaffold02124-augustus-gene-0.27, maker-scaffold02155-augustus-gene-0.33, maker-scaffold02162-snap-gene-0.26, maker-scaffold02202-augustus-gene-0.21, maker-scaffold02228-augustus-gene-0.32, maker-scaffold02276-augustus-gene-0.25, maker-scaffold02442-snap-gene-0.23, maker-scaffold02451-snap-gene-0.34, maker-scaffold02612-augustus-gene-0.18, maker-scaffold02773-snap-gene-0.34, maker-scaffold03104-augustus-gene-0.24, maker-scaffold03157-snap-gene-0.21, maker-scaffold03165-snap-gene-0.21, maker-scaffold03267-augustus-gene-0.16, maker-scaffold03326-augustus-gene-0.28, maker-scaffold03338-snap-gene-0.20, maker-scaffold03463-augustus-gene-0.16, maker-scaffold03563-snap-gene-0.27,
maker-scaffold03619-snap-gene-0.25, maker-scaffold03715-snap-gene-0.14, maker-scaffold03873-augustus-gene-0.23, maker-scaffold03929-snap-gene-0.15, maker-scaffold03946-augustus-gene-0.15, maker-scaffold04001-snap-gene-0.18, maker-scaffold04019-augustus-gene-0.16, maker-scaffold04044-snap-gene-0.23, maker-scaffold04049-snap-gene-0.25, maker-scaffold04337-snap-gene-0.11, maker-scaffold04448-snap-gene-0.14, maker-scaffold04901-snap-gene-0.18, maker-scaffold04945-augustus-gene-0.14, maker-scaffold04960-augustus-gene-0.22, maker-scaffold05209-snap-gene-0.14, maker-scaffold05411-augustus-gene-0.18, maker-scaffold05636-augustus-gene-0.11, maker-scaffold05741-snap-gene-0.14, maker-scaffold05972-snap-gene-0.13, maker-scaffold06155-augustus-gene-0.10, maker-scaffold06401-snap-gene-0.15, maker-scaffold06659-augustus-gene-0.10, maker-scaffold06753-augustus-gene-0.22, maker-scaffold06941-augustus-gene-0.6, maker-scaffold08017-augustus-gene-0.8,
maker-scaffold08511-augustus-gene-0.4, maker-scaffold08866-augustus-gene-0.12, maker-scaffold08870-snap-gene-0.10, maker-scaffold09371-snap-gene-0.13, maker-scaffold09854-augustus-gene-0.9, maker-scaffold10044-snap-gene-0.9, maker-scaffold10207-augustus-gene-0.6, maker-scaffold10447-snap-gene-0.12, maker-scaffold10552-augustus-gene-0.3, maker-scaffold10856-augustus-gene-0.10, maker-scaffold10956-augustus-gene-0.15, maker-scaffold11079-snap-gene-0.8, maker-scaffold11140-snap-gene-0.6, maker-scaffold11517-augustus-gene-0.10, maker-scaffold11695-augustus-gene-0.4, maker-scaffold11770-snap-gene-0.5, maker-scaffold12575-augustus-gene-0.6, maker-scaffold13217-augustus-gene-0.5, maker-scaffold13386-snap-gene-0.5, maker-scaffold13790-augustus-gene-0.5, maker-scaffold14200-snap-gene-0.8, maker-scaffold14257-augustus-gene-0.4, maker-scaffold14338-snap-gene-0.9, maker-scaffold14380-snap-gene-0.7, maker-scaffold14752-snap-gene-0.8,
maker-scaffold15889-augustus-gene-0.2, maker-scaffold15950-snap-gene-0.6, maker-scaffold18615-augustus-gene-0.4, maker-scaffold18713-snap-gene-0.3, maker-scaffold18811-snap-gene-0.6, maker-scaffold19254-augustus-gene-0.5, maker-scaffold20962-snap-gene-0.3, maker-scaffold20973-snap-gene-0.5, maker-scaffold21675-augustus-gene-0.2, maker-scaffold21691-snap-gene-0.7, maker-scaffold24211-augustus-gene-0.4, maker-scaffold24911-snap-gene-0.5, maker-scaffold26394-augustus-gene-0.3, maker-scaffold30363-augustus-gene-0.3, maker-scaffold30481-augustus-gene-0.3, maker-scaffold31004-snap-gene-0.4, maker-scaffold34543-snap-gene-0.3, maker-scaffold35293-snap-gene-0.5, maker-scaffold39445-snap-gene-0.3, snap_masked-scaffold00121-abinit-gene-0.19, snap_masked-scaffold00137-abinit-gene-1.11, snap_masked-scaffold00221-abinit-gene-0.13, snap_masked-scaffold00298-abinit-gene-0.30, snap_masked-scaffold00445-abinit-gene-1.16, snap_masked-scaffold00754-abinit-gene-0.28,
snap_masked-scaffold01088-abinit-gene-0.23, snap_masked-scaffold02150-abinit-gene-0.8, snap_masked-scaffold02614-abinit-gene-0.13, snap_masked-scaffold03432-abinit-gene-0.19, snap_masked-scaffold03542-abinit-gene-0.8, snap_masked-scaffold03968-abinit-gene-0.10, snap_masked-scaffold04071-abinit-gene-0.23, snap_masked-scaffold04225-abinit-gene-0.16, snap_masked-scaffold06299-abinit-gene-0.5, snap_masked-scaffold06423-abinit-gene-0.3, snap_masked-scaffold06753-abinit-gene-0.14, snap_masked-scaffold06810-abinit-gene-0.7, snap_masked-scaffold07307-abinit-gene-0.7, snap_masked-scaffold09854-abinit-gene-0.4, snap_masked-scaffold10636-abinit-gene-0.2, snap_masked-scaffold10795-abinit-gene-0.5, snap_masked-scaffold11803-abinit-gene-0.5, snap_masked-scaffold12475-abinit-gene-0.3, snap_masked-scaffold14996-abinit-gene-0.5, snap_masked-scaffold17575-abinit-gene-0.5, snap_masked-scaffold17622-abinit-gene-0.1, snap_masked-scaffold18002-abinit-gene-0.1, snap_masked-scaffold22010-abinit-gene-0.3, snap_masked-scaffold29654-abinit-gene-0.4, snap_masked-scaffold30390-abinit-gene-0.0,
snap_masked-scaffold31660-abinit-gene-0.1
